EMBL GEMs Tissierella creatinophila DSM 6911: Inorganic Ion Transport and Metabolism
Organism: Tissierella creatinophila DSM 6911
18 reactions and 6 genes.
The model file names no subsystems; reactions are grouped by the subsystem or pathway that their identifiers have in BiGG, VMH, KEGG or MetaCyc, so a group may be only a fragment of its pathway.

- Calcium [cytosol] + Sodium [periplasm] <=> Sodium [cytosol] + Calcium [periplasm]. Calcium / sodium antiporter (1:1), encoded by WP_084191969.1.
- H+ [cytosol] + 2 Chloride [periplasm] => 2 Chloride [cytosol] + H+ [periplasm]. Chloride transport out via proton antiport (2:1) (periplasm), no gene assigned.
- Cu2+ [periplasm] => Cu2+ [cytosol]. Copper transport in via permease (no H+), encoded by WP_075727071.1.
- Fe2+ [periplasm] => Fe2+ [cytosol]. Iron (+2) transport in via permease (no H+), encoded by WP_075727071.1.
- H+ [periplasm] + Potassium [periplasm] => H+ [cytosol] + Potassium [cytosol]. Potassium transport in via proton symport (periplasm), encoded by WP_075728695.1.
- ATP [cytosol] + H2O [cytosol] + Magnesium [periplasm] => ADP [cytosol] + H+ [cytosol] + Magnesium [cytosol] + Phosphate [cytosol]. Magnesium (Mg+2) ABC transporter (ubtake, periplasm) (EC 3.6.3.2), encoded by WP_075727005.1 or WP_084191912.1.
- ATP [cytosol] + H2O [cytosol] + Molybdate [periplasm] => ADP [cytosol] + H+ [cytosol] + Molybdate [cytosol] + Phosphate [cytosol]. Molybdate transport via ABC system (periplasm) (EC 3.6.3.29), no gene assigned.
- Ammonium [periplasm] <=> Ammonium [cytosol]. Ammonia reversible transport (periplasm), spontaneous (no gene).
- Nickel [cytosol] + H+ [periplasm] => H+ [cytosol] + Nickel [periplasm]. Nickle (Ni+2) transport out via proton antiport (periplasm), encoded by WP_075726769.1.
- H+ [periplasm] + Sulfate [periplasm] => H+ [cytosol] + Sulfate [cytosol]. Sulfate transport in via proton symport (periplasm to cytoplasm), no gene assigned.
- Cadmium [cytosol] + H+ [periplasm] => H+ [cytosol] + Cadmium [periplasm]. Cadmium (Cd+2) transport out via proton antiport (periplasm), encoded by WP_075726769.1.
- Cadmium [periplasm] => Cadmium [cytosol]. Cadmium (+2) transport in via permease (no H+), encoded by WP_075727071.1.
- Co2+ [cytosol] + H+ [periplasm] => H+ [cytosol] + Co2+ [periplasm]. Cobalt (Co+2) transport out via proton antiport (periplasm), encoded by WP_075726769.1.
- Co2+ [periplasm] => Co2+ [cytosol]. Cobalt transport in via permease (no H+), encoded by WP_075727071.1.
- Mn2+ [cytosol] + H+ [periplasm] => H+ [cytosol] + Mn2+ [periplasm]. Manganese (Mn+2) transport out via proton antiport (periplasm), encoded by WP_075726769.1.
- Mn2+ [periplasm] => Mn2+ [cytosol]. Manganese transport in via permease (no H+), encoded by WP_075727071.1.
- Zinc [cytosol] + H+ [periplasm] => H+ [cytosol] + Zinc [periplasm]. Zinc (Zn+2) transport out via proton antiport (periplasm), encoded by WP_075726769.1.
- Zinc [periplasm] => Zinc [cytosol]. Zinc transport in via permease (no H+), encoded by WP_075727071.1.

Genes: WP_084191969.1, WP_075726769.1, WP_075727071.1, WP_075728695.1, WP_075727005.1, WP_084191912.1